Carbapenem biosynthesis - Yoonia rhodophyticola
KEGG pathway yrh00332
Organism: Yoonia rhodophyticola (Prokaryotes > Bacteria > Alphaproteobacteria > Yoonia)
Derived from the reference map by orthology, which does not show that the pathway is active here.
Only part of this genome's gene assignments is listed here.
Class: Metabolism > Biosynthesis of other secondary metabolites

Reactions
* L-Glutamate => L-Glutamyl 5-phosphate. ATP + L-Glutamate <=> ADP + L-Glutamyl 5-phosphate (R00239, EC 2.7.2.11). Catalysed by glutamate 5-kinase: proB (AABB31_15095).
